# Glycine, serine and threonine metabolism - Marnyiella aurantia
KEGG pathway cbau00260
Organism: Marnyiella aurantia (Prokaryotes > Bacteria > Bacteroidota > Marnyiella)
Derived from the reference map by orthology, which does not show that the pathway is active here.
Only part of this genome's gene assignments is listed here.
Class: Metabolism > Amino acid metabolism

## Glycine cleavage system (module M00621, complete in this genome)
1. Glycine + Lipoylprotein <=> [Protein]-S8-aminomethyldihydrolipoyllysine + CO2 (R03425, EC 1.4.4.2). Catalysed by glycine cleavage system P protein (glycine dehydrogenase): gcvP (H1R16_11720).
2. [Protein]-S8-aminomethyldihydrolipoyllysine + Tetrahydrofolate <=> Dihydrolipoylprotein + 5,10-Methylenetetrahydrofolate + Ammonia (R04125, EC 2.1.2.10). Catalysed by glycine cleavage system T protein (aminomethyltransferase): gcvT (H1R16_12130).
3. Dihydrolipoylprotein => Lipoylprotein. Dihydrolipoylprotein + NAD+ <=> Lipoylprotein + NADH + H+ (R03815, EC 1.8.1.4). Catalysed by dihydrolipoyl dehydrogenase: lpdA (H1R16_00725), lpdA (H1R16_11445).
4. From the substrate of step 2: Glycine + Tetrahydrofolate => Ammonia + 5,10-Methylenetetrahydrofolate. Glycine + Tetrahydrofolate + NAD+ <=> 5,10-Methylenetetrahydrofolate + Ammonia + CO2 + NADH + H+ (R01221, EC 1.4.1.27). Catalysed by glycine cleavage system P protein (glycine dehydrogenase): gcvP; dihydrolipoyl dehydrogenase: lpdA; glycine cleavage system T protein (aminomethyltransferase): gcvT; glycine cleavage system H protein: gcvH (H1R16_05455).

## Serine biosynthesis, glycerate-3P => serine (module M00020, partly present)
1. 3-Phospho-D-glycerate <=> 3-Phosphonooxypyruvate. 3-Phospho-D-glycerate + NAD+ <=> 3-Phosphonooxypyruvate + NADH + H+ (R01513, EC 1.1.1.95). Catalysed by D-3-phosphoglycerate dehydrogenase / 2-oxoglutarate reductase: H1R16_01585, H1R16_12145.
2. 3-Phosphonooxypyruvate <=> O-Phospho-L-serine. O-Phospho-L-serine + 2-Oxoglutarate <=> 3-Phosphonooxypyruvate + L-Glutamate (R04173, EC 2.6.1.52). Catalysed by phosphoserine aminotransferase: serC (H1R16_01580).
3. O-Phospho-L-serine => L-Serine. Reaction R00582.

## Further reactions
* L-Cystathionine <=> L-Cysteine. L-Cystathionine + H2O <=> L-Cysteine + Ammonia + 2-Oxobutanoate (R01001, EC 4.4.1.1). Catalysed by cystathionine gamma-lyase: H1R16_00295.
* Glycine <=> L-2-Amino-3-oxobutanoic acid. Acetyl-CoA + Glycine <=> CoA + L-2-Amino-3-oxobutanoic acid (R00371, EC 2.3.1.29). Catalysed by glycine C-acetyltransferase: H1R16_01170, kbl (H1R16_11910).
* L-Serine => Phosphatidylserine. CDP-diacylglycerol + L-Serine <=> CMP + Phosphatidylserine (R01800, EC 2.7.8.8). Catalysed by CDP-diacylglycerol---serine O-phosphatidyltransferase: H1R16_04490.
* 2-Phospho-D-glycerate <=> 3-Phospho-D-glycerate (R01518, EC 5.4.2.12). Catalysed by 2,3-bisphosphoglycerate-independent phosphoglycerate mutase: H1R16_10965.

## Modules complete in this genome
* Glycine cleavage system (M00621)
